Organism: Rodentibacter rarus. Proteins placed by automatic annotation (unreviewed entries).

Sub-pathway: glutathione from L-cysteine and L-glutamate
Step 1 of 2: glutamate--cysteine ligase (EC 6.3.2.2); glutathione synthase (EC 6.3.2.3). Genes: gshAB (BKK50_04635, A0A1V3IN23)
  L-cysteine + L-glutamate + ATP = gamma-L-glutamyl-L-cysteine + ADP + phosphate + H(+) [RHEA:13285]
  gamma-L-glutamyl-L-cysteine + glycine + ATP = glutathione + ADP + phosphate + H(+) [RHEA:13557]

Pathway: glutathione biosynthesis (sulfur metabolism) in Rodentibacter rarus.
